Organism: Beggiatoa alba B18LD. Proteins placed by automatic annotation (unreviewed entries).

Sub-pathway: UDP-N-acetyl-alpha-D-glucosamine from N-acetyl-alpha-D-glucosamine 1-phosphate
Step 1 of 1: UDP-N-acetylglucosamine diphosphorylase (EC 2.7.7.23); glucosamine-1-phosphate N-acetyltransferase (EC 2.3.1.157). Genes: glmU (BegalDRAFT_0836, I3CDQ3)
  N-acetyl-alpha-D-glucosamine 1-phosphate + UTP + H(+) = UDP-N-acetyl-alpha-D-glucosamine + diphosphate [RHEA:13509]
  alpha-D-glucosamine 1-phosphate + acetyl-CoA = N-acetyl-alpha-D-glucosamine 1-phosphate + CoA + H(+) [RHEA:13725]

Pathway: UDP-N-acetyl-alpha-D-glucosamine biosynthesis (nucleotide-sugar biosynthesis) in Beggiatoa alba B18LD.
